NOTCH1 regulation of endothelial cell calcification
Organism: Pan troglodytes. WikiPathways WP3413.
This pathway was inferred from Homo sapiens pathway WP3413.gpml (WP3413_r137969) with a 100.0% conversion rate.
Classified as: regulatory pathway

Model of NOTCH1 regulation of human endothelial cell calcification.


Proteins on this pathway have targeted assays available via the CPTAC Assay Portal.

How the pathway is wired (the order is not curated; it follows the arrows of the diagram):
1. Flow / Shear stress leads to NOTCH1
2. (DLL1, DLL3, DLL4, JAG1, JAG2) leads to NOTCH1
3. cell leads to Extracellular Matrix

Members (17): SOX6, NOTCH1, LPAR1, VEGFA, ITGA1, FGFR3, GJA5, SAT1, ALPL, CALU, MGP, PLAT, DLL1, DLL3, DLL4, JAG1, JAG2

Diagram labels: Valve endothelium; Calcification; Interstitial Cell
References:
- White MP et al. (2015) NOTCH1 regulates matrix gla protein and calcificationgene networks in human valve endothelium. J Mol Cell Cardiol. PMID 25871831